A KEGG organism pathway
Organism: Psychrobacter alimentarius (Prokaryotes > Bacteria > other Gammaproteobacteria > Psychrobacter)
Derived from the reference map by orthology, which does not show that the pathway is active here.

[Reaction sequence 1]
(1) D-Fructose 6-phosphate + D-Glyceraldehyde 3-phosphate <=> D-Erythrose 4-phosphate + D-Xylulose 5-phosphate (R01067, EC 2.2.1.1). Catalysed by transketolase: A3K91_2067.
(2) D-Erythrose 4-phosphate + D-Fructose 6-phosphate <=> Sedoheptulose 7-phosphate + D-Glyceraldehyde 3-phosphate. Sedoheptulose 7-phosphate + D-Glyceraldehyde 3-phosphate <=> D-Erythrose 4-phosphate + D-Fructose 6-phosphate (R08575, EC 2.2.1.2). Catalysed by transaldolase: A3K91_1174.
(3) Sedoheptulose 7-phosphate + D-Glyceraldehyde 3-phosphate <=> D-Ribose 5-phosphate + D-Xylulose 5-phosphate (R01641, EC 2.2.1.1). Catalysed by transketolase: A3K91_2067.
(4) D-Xylulose 5-phosphate <=> D-Ribulose 5-phosphate. D-Ribulose 5-phosphate <=> D-Xylulose 5-phosphate (R01529, EC 5.1.3.1). Catalysed by ribulose-phosphate 3-epimerase: A3K91_2219.
(5) D-Ribulose 5-phosphate <=> D-Ribose 5-phosphate. D-Ribose 5-phosphate <=> D-Ribulose 5-phosphate (R01056, EC 5.3.1.6). Catalysed by ribose 5-phosphate isomerase A: A3K91_1470.

[Reaction sequence 2 (genes listed for only part of it)]
(1) beta-D-Glucose 6-phosphate => D-Glucono-1,5-lactone 6-phosphate. Reaction R02736 or R10907. No gene is listed for this step.
(2) D-Glucono-1,5-lactone 6-phosphate => 6-Phospho-D-gluconate. Reaction R02035. No gene is listed for this step.
(3) 6-Phospho-D-gluconate => D-Ribulose 5-phosphate. Reaction R01528 or R10221. No gene is listed for this step.
(4) D-Ribulose 5-phosphate <=> D-Xylulose 5-phosphate. Reaction R01529 (A3K91_2219), as in step 4 of reaction sequence 1.
(5) From the product of step 3: D-Ribulose 5-phosphate <=> D-Ribose 5-phosphate. Reaction R01056 (A3K91_1470), as in step 5 of reaction sequence 1.
(6) D-Ribose 5-phosphate + D-Xylulose 5-phosphate <=> Sedoheptulose 7-phosphate + D-Glyceraldehyde 3-phosphate. Reaction R01641 (A3K91_2067), as in step 3 of reaction sequence 1.
(7) Sedoheptulose 7-phosphate + D-Glyceraldehyde 3-phosphate <=> D-Erythrose 4-phosphate + D-Fructose 6-phosphate. Reaction R08575 (A3K91_1174), as in step 2 of reaction sequence 1.
(8) D-Erythrose 4-phosphate + D-Xylulose 5-phosphate <=> D-Fructose 6-phosphate + D-Glyceraldehyde 3-phosphate. Reaction R01067 (A3K91_2067), as in step 1 of reaction sequence 1.
(9) D-Fructose 6-phosphate <=> alpha-D-Glucose 6-phosphate. alpha-D-Glucose 6-phosphate <=> D-Fructose 6-phosphate (R13199, EC 5.3.1.9). Catalysed by glucose-6-phosphate isomerase: A3K91_0146.
(10) alpha-D-Glucose 6-phosphate <=> beta-D-Glucose 6-phosphate (R02739, EC 5.3.1.9). Catalysed by glucose-6-phosphate isomerase: A3K91_0146.

[Further reactions]
  D-Fructose 1,6-bisphosphate <=> D-Glyceraldehyde 3-phosphate. D-Fructose 1,6-bisphosphate <=> Glycerone phosphate + D-Glyceraldehyde 3-phosphate (R01068, EC 4.1.2.13). Catalysed by fructose-bisphosphate aldolase, class I: A3K91_0106; fructose-bisphosphate aldolase, class II: A3K91_1907.
  D-Ribose 5-phosphate <=> 5-Phospho-alpha-D-ribose 1-diphosphate. ATP + D-Ribose 5-phosphate <=> AMP + 5-Phospho-alpha-D-ribose 1-diphosphate (R01049, EC 2.7.6.1). Catalysed by ribose-phosphate pyrophosphokinase: A3K91_0216.
  D-Fructose 1,6-bisphosphate => D-Fructose 6-phosphate. D-Fructose 1,6-bisphosphate + H2O <=> D-Fructose 6-phosphate + Orthophosphate (R00762, EC 3.1.3.11). Catalysed by fructose-1,6-bisphosphatase I: A3K91_0615.
  alpha-D-Glucose 6-phosphate <=> beta-D-Fructose 6-phosphate (R02740, EC 5.3.1.9). Catalysed by glucose-6-phosphate isomerase: A3K91_0146.
  alpha-D-Ribose 1-phosphate <=> D-Ribose 5-phosphate (R01057, EC 5.4.2.2). Catalysed by phosphomannomutase / phosphoglucomutase: A3K91_0671.
  D-Glucose => D-Glucono-1,5-lactone. D-Glucose + Ubiquinone <=> D-Glucono-1,5-lactone + Ubiquinol (R06620, EC 1.1.5.2). Catalysed by quinoprotein glucose dehydrogenase: A3K91_1117.

The pathway described above: Pentose phosphate pathway - Psychrobacter alimentarius
KEGG pathway pali00030
Class: Metabolism > Carbohydrate metabolism

[Modules complete in this genome]
  PRPP biosynthesis, ribose-5P => PRPP (M00005)
  Pentose phosphate pathway, non-oxidative phase, fructose-6P => ribose-5P (M00007)
